Organism: Dioscorea rotundata
Source: DrotundataCyc enzyme list, placed on PMN pathways by enzyme name (computationally predicted pathway/genome database)

Reaction steps:
1. ATP [in] + molybdate [out] + H2O [in] => ADP [in] + phosphate [in] + molybdate [in] + H+ [in] (EC 7.3.2.5; location: inner membrane (sensu Gram-negative Bacteria))
   enzyme: transport of molybdate, encoded by DRNTG_26957, DRNTG_27226, DRNTG_22220
2. H+ + molybdopterin + ATP => adenylyl-molybdopterin + diphosphate (EC 2.7.7.75)
   enzyme: molybdopterin adenylyltransferase, encoded by DRNTG_02052, DRNTG_02053, DRNTG_02054, DRNTG_06812, DRNTG_06813
3. adenylyl-molybdopterin + molybdate + H+ => MoO2-molybdopterin cofactor + AMP + H2O (EC 2.10.1.1)
   enzyme: molybdopterin molybdotransferase, encoded by DRNTG_17601, DRNTG_02052, DRNTG_02053, DRNTG_02054, DRNTG_06812, DRNTG_06813
   follows step 1

Genes (9): DRNTG_26957, DRNTG_27226, DRNTG_22220, DRNTG_02052, DRNTG_02053, DRNTG_02054, DRNTG_06812, DRNTG_06813, DRNTG_17601

This is the pathway molybdenum cofactor biosynthesis

Identifier: PWY-8171
Synonyms: moco biosynthesis; molybdopterin biosynthesis
Pathway class: Molybdenum-Containing Cofactor Biosynthesis
Linked pathways: MoO2(OH)-molybdopterin cofactor -> bis(guanylyl molybdenum cofactor) biosynthesis -> guanylyl molybdenum cofactor biosynthesis -> cytidylyl molybdenum cofactor biosynthesis; molybdopterin -> molybdenum cofactor biosynthesis; MoO2-molybdopterin cofactor -> bis(guanylyl molybdenum cofactor) biosynthesis -> guanylyl molybdenum cofactor biosynthesis -> cytidylyl molybdenum cofactor biosynthesis; MoO2-molybdopterin cofactor -> bis(guanylyl molybdenum cofactor) biosynthesis -> cytidylyl molybdenum cofactor biosynthesis -> guanylyl molybdenum cofactor biosynthesis
Evidence in the reference record: experimental
